Clusters of the STRING functional association network
Organism: Arachis hypogaea

Mixed, incl. CDP-alcohol phosphatidyltransferase, and Cytidylyltransferase family: A0A444WUT3, Ahy_B10g100333, Ahy_B09g099496, Ahy_B08g089413, Ahy_B08g090199, Ahy_B08g091241, Ahy_B08g094141, Ahy_B07g088664, Ahy_B07g088719, Ahy_B06g085576, Ahy_B05g076005, Ahy_B05g079299, Ahy_B04g069540, Ahy_B03g061986, Ahy_B03g066137, Ahy_B03g067974, Ahy_B03g068564, Ahy_B01g051377, Ahy_B01g051380, Ahy_B01g051647, Ahy_B01g051645, Ahy_B01g055408, Ahy_B01g055908, Ahy_A08g039247, Ahy_A08g040316, Ahy_A07g031246, Ahy_A07g031303, Ahy_A06g027375, Ahy_A06g030433, Ahy_A04g021136, Ahy_A03g010322, Ahy_A03g014579, Ahy_A03g016409, Ahy_A03g016934, Ahy_A02g005253, Ahy_A02g005477, Ahy_A01g000815, Ahy_A01g003802, Ahy_A01g004281, Ahy_A01g004833, PGP1
Mixed, incl. CDP-alcohol phosphatidyltransferase, and Cytidylyltransferase family: A0A444WUT3, Ahy_B10g100333, Ahy_B09g099496, Ahy_B08g090199, Ahy_B08g091241, Ahy_B08g094141, Ahy_B07g088664, Ahy_B07g088719, Ahy_B05g076005, Ahy_B05g079299, Ahy_B04g069540, Ahy_B03g061986, Ahy_B03g067974, Ahy_B03g068564, Ahy_B01g051380, Ahy_B01g051647, Ahy_B01g051645, Ahy_B01g055408, Ahy_B01g055908, Ahy_A08g039247, Ahy_A07g031246, Ahy_A07g031303, Ahy_A06g027375, Ahy_A06g030433, Ahy_A04g021136, Ahy_A03g010322, Ahy_A03g016409, Ahy_A03g016934, Ahy_A02g005253, Ahy_A02g005477, Ahy_A01g000815, Ahy_A01g003802, Ahy_A01g004281, Ahy_A01g004833, PGP1
Mostly uncharacterized, incl. Extensin domain, and Methyl-CpG-binding domain-containing protein 13-like: Ahy_B08g092505, Ahy_B08g092898, Ahy_B08g093970, Ahy_B06g081076, Ahy_B06g081370, Ahy_B05g073848, Ahy_B05g076916, Ahy_B05g078970, Ahy_B05g079018, Ahy_B04g069426, Ahy_B04g071680, Ahy_B04g073502, Ahy_B04g073623, Ahy_B03g061644, Ahy_B03g064032, Ahy_B03g068358, Ahy_B02g061399, Ahy_A10g047044, Ahy_A10g050979, Ahy_A09g042045, Ahy_A09g046362, Ahy_A09g046375, Ahy_A09g046350, Ahy_A07g031777, Ahy_A07g034523, Ahy_A07g037311, Ahy_A06g027756, Ahy_A06g027960, Ahy_A05g021859, Ahy_A03g016726, Ahy_A02g006613
Mixed, incl. CDP-alcohol phosphatidyltransferase, and Cytidylyltransferase family: Ahy_B10g100333, Ahy_B09g099496, Ahy_B08g090199, Ahy_B08g094141, Ahy_B07g088664, Ahy_B07g088719, Ahy_B05g076005, Ahy_B05g079299, Ahy_B04g069540, Ahy_B03g061986, Ahy_B03g067974, Ahy_B03g068564, Ahy_B01g051645, Ahy_B01g055408, Ahy_B01g055908, Ahy_A08g039247, Ahy_A07g031246, Ahy_A07g031303, Ahy_A06g027375, Ahy_A04g021136, Ahy_A03g010322, Ahy_A03g016409, Ahy_A03g016934, Ahy_A02g005253, Ahy_A02g005477, Ahy_A01g000815, Ahy_A01g003802, Ahy_A01g004281, Ahy_A01g004833, PGP1
Mixed, incl. Acyl chain remodelling of PG, and Synthesis of PI: Ahy_B10g100333, Ahy_B09g099496, Ahy_B08g094141, Ahy_B07g088664, Ahy_B07g088719, Ahy_B05g076005, Ahy_B03g067974, Ahy_B01g055408, Ahy_B01g055908, Ahy_A08g039247, Ahy_A07g031246, Ahy_A07g031303, Ahy_A06g027375, Ahy_A04g021136, Ahy_A03g010322, Ahy_A02g005253, Ahy_A01g000815, Ahy_A01g003802, Ahy_A01g004281, PGP1
CDP-alcohol phosphatidyltransferase, and Tafazzin: Ahy_B10g100333, Ahy_B09g099496, Ahy_B05g076005, Ahy_B03g067974, Ahy_B01g055408, Ahy_B01g055908, Ahy_A06g027375, Ahy_A04g021136, Ahy_A03g010322, Ahy_A02g005253, Ahy_A01g000815, Ahy_A01g003802, Ahy_A01g004281, PGP1
Acyl chain remodelling of PG, and Tafazzin: Ahy_B09g099496, Ahy_B05g076005, Ahy_B01g055908, Ahy_A06g027375, Ahy_A02g005253
Mostly uncharacterized, incl. Extensin domain, and Rejection of pollen from other species: Ahy_B08g092505, Ahy_B08g092898, Ahy_B08g093970, Ahy_B06g081076, Ahy_B05g073848, Ahy_B05g076916, Ahy_B05g078970, Ahy_B05g079018, Ahy_B04g071680, Ahy_B04g073502, Ahy_B04g073623, Ahy_B03g061644, Ahy_B03g068358, Ahy_A10g047044, Ahy_A10g050979, Ahy_A09g042045, Ahy_A09g046362, Ahy_A09g046375, Ahy_A09g046350, Ahy_A07g031777, Ahy_A07g034523, Ahy_A07g037311, Ahy_A06g027756, Ahy_A05g021859, Ahy_A03g016726, Ahy_A02g006613
Mostly uncharacterized, incl. Rejection of pollen from other species, and Extensin domain: Ahy_B08g092898, Ahy_B06g081076, Ahy_B05g076916, Ahy_B05g078970, Ahy_B04g071680, Ahy_B04g073502, Ahy_B04g073623, Ahy_B03g068358, Ahy_A10g047044, Ahy_A10g050979, Ahy_A09g042045, Ahy_A09g046362, Ahy_A09g046375, Ahy_A09g046350, Ahy_A07g031777, Ahy_A07g034523, Ahy_A07g037311, Ahy_A06g027756, Ahy_A05g021859, Ahy_A03g016726, Ahy_A02g006613
CDP-alcohol phosphatidyltransferase, and Tafazzin: Ahy_B03g067974, Ahy_A04g021136, Ahy_A01g000815, Ahy_A01g003802, PGP1
Mixed, incl. Malectin-like domain, and Rejection of pollen from other species: Ahy_B08g092898, Ahy_B05g076916, Ahy_B04g071680, Ahy_B04g073502, Ahy_B04g073623, Ahy_B03g068358, Ahy_A10g047044, Ahy_A10g050979, Ahy_A09g042045, Ahy_A09g046362, Ahy_A09g046375, Ahy_A09g046350, Ahy_A07g031777, Ahy_A07g034523, Ahy_A07g037311, Ahy_A02g006613
Mixed, incl. Dolichyldiphosphatase activity, and Dolichol kinase activity: Ahy_B08g090199, Ahy_B04g069540, Ahy_B03g068564, Ahy_A03g016409, Ahy_A02g005477, Ahy_A01g004833
Mixed, incl. LURP-one-related, and Domain of unknown function (DUF3403): Ahy_B08g092898, Ahy_A10g047044, Ahy_A09g042045, Ahy_A09g046350, Ahy_A07g031777
Mixed, incl. Glycerol metabolic process, and Sterol O-acyltransferase, ACAT/DAG/ARE types: DGAT1, A0A444WN42, A0A444WV48, Ahy_B10g100338, Ahy_B10g100407, Ahy_B10g104632, Ahy_B10g106373, Ahy_B09g095821, Ahy_B06g080330, Ahy_B06g082494, Ahy_B06g085803, Ahy_B05g077886, Ahy_B04g072567, Ahy_B03g062586, Ahy_B03g063413, Ahy_B03g065472, Ahy_B03g067699, Ahy_B03g067693, Ahy_B03g068601, Ahy_B02g058365, Ahy_B02g059221, Ahy_B02g060158, Ahy_B01g052925, Ahy_B01g052926, Ahy_B01g054963, Ahy_B01g054964, Ahy_B01g056336, Ahy_A09g045517, Ahy_A08g037764, Ahy_A08g038732, Ahy_A08g038837, Ahy_A08g041273, Ahy_A07g033149, Ahy_A07g034887, Ahy_A06g027683, Ahy_A06g030613, Ahy_A04g019374, Ahy_A04g021526, Ahy_A03g010956, Ahy_A03g013902, Ahy_A03g014034, Ahy_A03g014784, Ahy_A03g016987, Ahy_A02g006834, Ahy_A02g008833, Ahy_A01g000071, DGAT3A, Ahy_A01g001651, Ahy_A01g001652, Ahy_A01g001686, Ahy_A01g003811, Ahy_A01g004340, DGAT2a, DGAT2b
Mixed, incl. Phospholipid:diacylglycerol acyltransferase activity, and Diacylglycerol O-acyltransferase activity: DGAT1, A0A444WN42, A0A444WV48, Ahy_B10g100338, Ahy_B10g100407, Ahy_B10g104632, Ahy_B10g106373, Ahy_B09g095821, Ahy_B06g080330, Ahy_B06g082494, Ahy_B04g072567, Ahy_B03g063413, Ahy_B03g065472, Ahy_B03g067699, Ahy_B03g067693, Ahy_B03g068601, Ahy_B02g058365, Ahy_B02g059221, Ahy_B02g060158, Ahy_B01g052925, Ahy_B01g052926, Ahy_B01g054963, Ahy_B01g054964, Ahy_B01g056336, Ahy_A09g045517, Ahy_A08g038837, Ahy_A08g041273, Ahy_A07g033149, Ahy_A07g034887, Ahy_A06g027683, Ahy_A06g030613, Ahy_A04g019374, Ahy_A04g021526, Ahy_A03g013902, Ahy_A03g014034, Ahy_A03g014784, Ahy_A03g016987, Ahy_A02g006834, Ahy_A02g008833, Ahy_A01g000071, DGAT3A, Ahy_A01g001651, Ahy_A01g001652, Ahy_A01g001686, Ahy_A01g003811, Ahy_A01g004340, DGAT2a, DGAT2b
Mixed, incl. Phospholipid:diacylglycerol acyltransferase activity, and Diacylglycerol O-acyltransferase activity: DGAT1, A0A444WN42, A0A444WV48, Ahy_B10g100338, Ahy_B10g100407, Ahy_B10g104632, Ahy_B09g095821, Ahy_B06g080330, Ahy_B06g082494, Ahy_B04g072567, Ahy_B03g063413, Ahy_B03g065472, Ahy_B03g068601, Ahy_B02g058365, Ahy_B02g059221, Ahy_B02g060158, Ahy_B01g052925, Ahy_B01g052926, Ahy_B01g054963, Ahy_B01g056336, Ahy_A09g045517, Ahy_A08g041273, Ahy_A06g027683, Ahy_A06g030613, Ahy_A04g019374, Ahy_A04g021526, Ahy_A03g013902, Ahy_A03g014034, Ahy_A03g014784, Ahy_A03g016987, Ahy_A02g006834, Ahy_A02g008833, DGAT3A, Ahy_A01g001652, Ahy_A01g001686, Ahy_A01g003811, Ahy_A01g004340, DGAT2a, DGAT2b
Phospholipid:diacylglycerol acyltransferase activity, and Diacylglycerol O-acyltransferase activity: DGAT1, A0A444WN42, A0A444WV48, Ahy_B10g100338, Ahy_B09g095821, Ahy_B06g080330, Ahy_B06g082494, Ahy_B04g072567, Ahy_B03g063413, Ahy_B03g065472, Ahy_B03g068601, Ahy_B02g059221, Ahy_B02g060158, Ahy_B01g054963, Ahy_B01g056336, Ahy_A09g045517, Ahy_A06g027683, Ahy_A04g021526, Ahy_A03g013902, Ahy_A03g014034, Ahy_A03g014784, Ahy_A03g016987, Ahy_A02g008833, DGAT3A, Ahy_A01g001652, Ahy_A01g001686, Ahy_A01g003811, Ahy_A01g004340, DGAT2a, DGAT2b
Phospholipid:diacylglycerol acyltransferase activity, and Diacylglycerol O-acyltransferase activity: DGAT1, A0A444WN42, A0A444WV48, Ahy_B10g100338, Ahy_B09g095821, Ahy_B06g080330, Ahy_B06g082494, Ahy_B04g072567, Ahy_B03g065472, Ahy_B02g059221, Ahy_B01g054963, Ahy_B01g056336, Ahy_A09g045517, Ahy_A04g021526, Ahy_A03g013902, Ahy_A03g014034, Ahy_A03g014784, Ahy_A03g016987, DGAT3A, Ahy_A01g001652, Ahy_A01g001686, Ahy_A01g003811, Ahy_A01g004340, DGAT2a, DGAT2b
Phospholipid:diacylglycerol acyltransferase activity, and Diacylglycerol acyltransferase: A0A444WN42, A0A444WV48, Ahy_B10g100338, Ahy_B09g095821, Ahy_B06g082494, Ahy_B04g072567, Ahy_B03g065472, Ahy_B02g059221, Ahy_B01g054963, Ahy_B01g056336, Ahy_A09g045517, Ahy_A03g014034, Ahy_A03g014784, Ahy_A03g016987, Ahy_A01g001652, Ahy_A01g001686, Ahy_A01g003811, Ahy_A01g004340, DGAT2a
Phospholipid:diacylglycerol acyltransferase activity, and Sterol O-acyltransferase, ACAT/DAG/ARE types: A0A444WN42, Ahy_B10g100338, Ahy_B09g095821, Ahy_B03g065472, Ahy_B02g059221, Ahy_B01g054963, Ahy_A09g045517, Ahy_A03g014034, Ahy_A03g016987, Ahy_A01g001652, Ahy_A01g003811, Ahy_A01g004340, DGAT2a
Mixed, incl. Lipin, middle domain, and Diacylglycerol O-acyltransferase 1: Ahy_B10g100338, Ahy_B09g095821, Ahy_B02g059221, Ahy_B01g054963, Ahy_A01g004340
Mixed, incl. Glycosyl transferase 4-like, and Thioredoxin-like [2Fe-2S] ferredoxin: Ahy_B10g104632, Ahy_B02g058365, Ahy_B01g052926, Ahy_A08g041273, Ahy_A04g019374
Mixed, incl. Domain found in Dishevelled, Egl-10, and Pleckstrin, and Domain of unknown function (DUF3511): Ahy_B10g106373, Ahy_B03g067699, Ahy_B01g054964, Ahy_A08g038837, Ahy_A01g000071
Mixed, incl. Casparian strip membrane protein, and Malectin-like domain: Ahy_B04g071680, Ahy_B04g073502, Ahy_B04g073623, Ahy_A09g046375, Ahy_A07g037311
Alditol phosphate metabolic process, and Lysophospholipid acyltransferase activity: LPAT4, A0A444WQZ0, A0A444WV02, Ahy_B10g100342, Ahy_B10g101660, Ahy_B10g104962, Ahy_B09g094500, Ahy_B09g095669, Ahy_B09g098116, Ahy_B09g098883, Ahy_B08g090275, Ahy_B07g086639, Ahy_B06g080205, Ahy_B06g080292, Ahy_B06g084938, Ahy_B03g066269, Ahy_B03g067518, Ahy_B03g067690, Ahy_B03g068148, Ahy_B02g059705, Ahy_B02g060086, Ahy_B01g054045, Ahy_A09g041408, Ahy_A09g042097, Ahy_A09g042800, Ahy_A09g045435, Ahy_A09g045737, Ahy_A08g037565, Ahy_A08g037898, Ahy_A08g040431, Ahy_A07g031308, Ahy_A07g036731, Ahy_A07g037205, Ahy_A06g026728, Ahy_A06g026812, Ahy_A06g029883, Ahy_A04g017135, Ahy_A03g014707, Ahy_A03g015504, Ahy_A03g016046, Ahy_A02g006142, Ahy_A02g008403, Ahy_A02g008404, Ahy_A01g001347, Ahy_A01g002624
Alditol phosphate metabolic process, and Lysophospholipid acyltransferase activity: LPAT4, A0A444WQZ0, A0A444WV02, Ahy_B10g101660, Ahy_B10g104962, Ahy_B09g094500, Ahy_B09g095669, Ahy_B09g098883, Ahy_B07g086639, Ahy_B06g080205, Ahy_B06g080292, Ahy_B06g084938, Ahy_B03g067518, Ahy_B03g067690, Ahy_B03g068148, Ahy_B02g059705, Ahy_B02g060086, Ahy_B01g054045, Ahy_A09g041408, Ahy_A09g042097, Ahy_A09g042800, Ahy_A09g045435, Ahy_A09g045737, Ahy_A08g037898, Ahy_A08g040431, Ahy_A07g031308, Ahy_A07g036731, Ahy_A07g037205, Ahy_A06g026728, Ahy_A06g026812, Ahy_A06g029883, Ahy_A04g017135, Ahy_A03g014707, Ahy_A03g015504, Ahy_A03g016046, Ahy_A02g006142, Ahy_A02g008403, Ahy_A02g008404, Ahy_A01g002624
Alditol phosphate metabolic process, and Lysophospholipid acyltransferase activity: LPAT4, A0A444WQZ0, A0A444WV02, Ahy_B10g101660, Ahy_B10g104962, Ahy_B09g095669, Ahy_B09g098883, Ahy_B07g086639, Ahy_B06g080205, Ahy_B06g080292, Ahy_B06g084938, Ahy_B03g067518, Ahy_B03g067690, Ahy_B03g068148, Ahy_B02g059705, Ahy_B02g060086, Ahy_B01g054045, Ahy_A09g042097, Ahy_A09g042800, Ahy_A09g045435, Ahy_A08g037898, Ahy_A07g031308, Ahy_A07g036731, Ahy_A07g037205, Ahy_A06g026728, Ahy_A06g026812, Ahy_A06g029883, Ahy_A04g017135, Ahy_A03g015504, Ahy_A03g016046, Ahy_A02g006142, Ahy_A02g008403, Ahy_A02g008404, Ahy_A01g002624
glycerol-3-phosphate dehydrogenase complex, and 1-acylglycerol-3-phosphate O-acyltransferase activity: LPAT4, Ahy_B10g104962, Ahy_B09g098883, Ahy_B07g086639, Ahy_B06g080205, Ahy_B06g080292, Ahy_B06g084938, Ahy_B03g067518, Ahy_B03g067690, Ahy_B01g054045, Ahy_A09g042097, Ahy_A09g045435, Ahy_A08g037898, Ahy_A07g031308, Ahy_A07g036731, Ahy_A07g037205, Ahy_A06g026728, Ahy_A06g026812, Ahy_A06g029883, Ahy_A04g017135, Ahy_A03g015504, Ahy_A03g016046, Ahy_A02g008403, Ahy_A02g008404, Ahy_A01g002624
glycerol-3-phosphate dehydrogenase complex, and 1-acylglycerol-3-phosphate O-acyltransferase activity: LPAT4, Ahy_B09g098883, Ahy_B07g086639, Ahy_B06g080205, Ahy_B06g080292, Ahy_B06g084938, Ahy_B03g067518, Ahy_B01g054045, Ahy_A09g042097, Ahy_A08g037898, Ahy_A07g031308, Ahy_A07g036731, Ahy_A07g037205, Ahy_A06g026728, Ahy_A06g029883, Ahy_A04g017135, Ahy_A03g015504, Ahy_A03g016046, Ahy_A02g008404, Ahy_A01g002624
Mixed, incl. Glycerol-3-phosphate dehydrogenase, NAD-dependent, and Phosphatidate (PA) phosphatase-related: LPAT4, Ahy_B06g080292, Ahy_B06g084938, Ahy_B01g054045, Ahy_A09g042097, Ahy_A08g037898, Ahy_A07g031308, Ahy_A07g036731, Ahy_A06g026728, Ahy_A04g017135, Ahy_A03g016046, Ahy_A02g008404
Mixed, incl. Phosphatidate (PA) phosphatase-related, and Lipin, N-terminal: LPAT4, Ahy_B01g054045, Ahy_A08g037898, Ahy_A07g031308, Ahy_A04g017135
Glycerol-3-phosphate dehydrogenase, NAD-dependent: Ahy_B06g080292, Ahy_B06g084938, Ahy_A07g036731, Ahy_A03g016046, Ahy_A02g008404
Glycerol-3-phosphate dehydrogenase, NAD-dependent: Ahy_B09g098883, Ahy_B07g086639, Ahy_B03g067518, Ahy_A06g029883, Ahy_A03g015504
Mixed, incl. LytB protein, and FERM domain: A0A444WQZ0, A0A444WV02, Ahy_B10g101660, Ahy_B03g068148, Ahy_A02g006142
glycerol-3-phosphate 2-O-acyltransferase activity, and Acyltransferase C-terminus: GPAT6, A0A444WVR5, Ahy_B09g096048, Ahy_B07g087739, Ahy_B07g088544, Ahy_B07g088561, Ahy_B04g072875, Ahy_B03g063048, Ahy_B02g057295, Ahy_B02g060307, Ahy_B02g061127, Ahy_A09g045231, Ahy_A08g039111, Ahy_A07g031395, Ahy_A07g032070, Ahy_A07g035282, Ahy_A06g027144, Ahy_A04g020579, Ahy_A03g010404, Ahy_A03g011369, Ahy_A02g006826, Ahy_A02g007733, Ahy_A02g010042
glycerol-3-phosphate O-acyltransferase activity, and Haloacid dehalogenase-like hydrolase: A0A444WVR5, Ahy_B09g096048, Ahy_B07g088561, Ahy_B04g072875, Ahy_B02g057295, Ahy_B02g061127, Ahy_A08g039111, Ahy_A07g031395, Ahy_A07g032070, Ahy_A07g035282, Ahy_A06g027144, Ahy_A04g020579, Ahy_A03g010404, Ahy_A03g011369, Ahy_A02g007733, Ahy_A02g010042
glycerol-3-phosphate O-acyltransferase activity: A0A444WVR5, Ahy_B07g088561, Ahy_A08g039111, Ahy_A07g035282, Ahy_A03g010404
glycerol-3-phosphate O-acyltransferase activity, and Acyltransferase C-terminus: Ahy_B09g096048, Ahy_B02g057295, Ahy_A07g031395, Ahy_A04g020579, Ahy_A02g007733
Mixed, incl. Extensin domain, and Methyl-CpG-binding domain-containing protein 13-like: Ahy_B06g081076, Ahy_B05g078970, Ahy_A06g027756, Ahy_A05g021859, Ahy_A03g016726
Mixed, incl. Regulator of K+ conductance, C-terminal domain superfamily, and 1-18:1-2-trans-16:1-phosphatidylglycerol desaturase activity: Ahy_B10g104458, Ahy_B09g097702, Ahy_B05g077482, Ahy_B02g060595, Ahy_B01g055191, Ahy_A07g037389, Ahy_A02g007454
